heme biosynthesis from uroporphyrinogen-III II

Organism: Escherichia coli Nissle 1917
Source: ECOL316435-WGSCyc 22.0 (computationally predicted pathway/genome database)

Identifier: HEMESYN2-PWY
Pathway class: Heme b Biosynthesis
Part of: superpathway of heme biosynthesis from uroporphyrinogen-III
Linked pathways: uroporphyrinogen-III -> tetrapyrrole biosynthesis I (from glutamate)
Evidence: computational

Steps:
1. uroporphyrinogen-III + 4 H+ => coproporphyrinogen III + 4 CO2 (EC 4.1.1.37; UROGENDECARBOX-RXN)
   enzyme: Uroporphyrinogen III decarboxylase, encoded by GNBM-4539
2. 2 S-adenosyl-L-methionine + coproporphyrinogen III => protoporphyrinogen IX + 2 CO2 + 2 L-methionine + 2 5'-deoxyadenosine (EC 1.3.99.22; HEMN-RXN)
   enzyme: Coproporphyrinogen III oxidase,oxygen-independent, encoded by GNBM-4437
3. protoporphyrinogen IX + 3 menaquinone => protoporphyrin IX + 3 menaquinol (EC 1.3.5.3; RXN0-6259)
   no enzyme is linked to this step in the database
4. protoporphyrin IX + Fe2+ => protoheme IX + 2 H+ (EC 4.99.1.1; PROTOHEMEFERROCHELAT-RXN)
   enzyme: Ferrochelatase, protoheme ferro-lyase, encoded by GNBM-1595

Genes (3): GNBM-4539, GNBM-4437, GNBM-1595
